Phospholipid metabolism in Shimia gijangensis

Class: Lipid metabolism. Proteins placed by automatic annotation (unreviewed entries).

Member: acyl phosphate:glycerol-3-phosphate acyltransferase (EC 2.3.1.275). Genes: plsY (SAMN05444000_10427, A0A1M6FBU6)
  an acyl phosphate + sn-glycerol 3-phosphate = a 1-acyl-sn-glycero-3-phosphate + phosphate [RHEA:34075]
Member: phosphate acyltransferase (EC 2.3.1.274). Genes: plsX (SAMN05444000_103104, A0A1M6E4W5)
  a fatty acyl-[ACP] + phosphate = an acyl phosphate + holo-[ACP] [RHEA:42292]
